Phosphonate and phosphinate metabolism - Bacteroides pectinophilus
KEGG pathway bpen00440
Organism: Bacteroides pectinophilus (Prokaryotes > Bacteria > Clostridia > unclassified Eubacteriales)
Projected from a reference pathway through KEGG orthologs, so not all of it need apply to this organism.
Class: Metabolism > Metabolism of other amino acids

[Reactions]
* Phosphoenolpyruvate <=> 3-Phosphonopyruvate (R00661, EC 5.4.2.9). Catalysed by phosphoenolpyruvate phosphomutase / 2-hydroxyethylphosphonate cytidylyltransferase: aepX (NQ488_09095).
* 3-Phosphonopyruvate => Phosphonoacetaldehyde. 3-Phosphonopyruvate <=> Phosphonoacetaldehyde + CO2 (R04053, EC 4.1.1.82). Catalysed by phosphonopyruvate decarboxylase: aepY (NQ488_09085).
